Organism: Tarenaya hassleriana
Source: MapMan bin assignment (PLAZA 5.0)

Genes assigned to this bin (2):
- THA.LOC104800989
- THA.LOC104826153

MapMan bin: Protein biosynthesis > organelle machinery > plastidial ribosome > large ribosomal subunit proteome > component psRPL6
Identifier: 17.7.2.1.6
Parent bin: Protein biosynthesis > organelle machinery > plastidial ribosome > large ribosomal subunit proteome
